Gluconeogenesis in Sulfurisoma sediminicola

Class: Carbohydrate biosynthesis. Proteins placed by automatic annotation (unreviewed entries).

Member: phosphoenolpyruvate carboxykinase (GTP) (EC 4.1.1.32). Genes: pckG (DFR35_2439, A0A497XB55)
  oxaloacetate + GTP = phosphoenolpyruvate + GDP + CO2 [RHEA:10388]
Member: glucose-6-phosphate isomerase (EC 5.3.1.9). Genes: pgi (DFR35_0384, A0A497XJ02)
  alpha-D-glucose 6-phosphate = beta-D-fructose 6-phosphate [RHEA:11816]
Member: triose-phosphate isomerase (EC 5.3.1.1). Genes: tpiA (DFR35_2107, A0A497XAB6)
  D-glyceraldehyde 3-phosphate = dihydroxyacetone phosphate [RHEA:18585]
Member: pyruvate carboxylase (EC 6.4.1.1). Genes: DFR35_0815 (A0A497XK16)
  hydrogencarbonate + pyruvate + ATP = oxaloacetate + ADP + phosphate + H(+) [RHEA:20844]
